# Amino acid metabolism > amino acid degradation > arginine > urease accessory protein activities > urease accessory protein (ureD)

Organism: Beta vulgaris subsp. vulgaris
Source: MapMan bin assignment (MapMan store resource 534)

Genes assigned to this bin (1):
- bv7_160740_shwg

Identifier: 4.6.1.3.1
Parent bin: Amino acid metabolism > amino acid degradation > arginine > urease accessory protein activities
